L-serine biosynthesis in Streptomyces arboris

Class: Amino-acid biosynthesis. Proteins placed by automatic annotation (unreviewed entries).

Sub-pathway: L-serine from 3-phospho-D-glycerate
Step 1 of 3: phosphoglycerate dehydrogenase (EC 1.1.1.95); 2-oxoglutarate reductase (EC 1.1.1.399). Genes: F5983_13140 (A0A5N5F1B7)
  (2R)-3-phosphoglycerate + NAD(+) = 3-phosphooxypyruvate + NADH + H(+) [RHEA:12641]
  (R)-2-hydroxyglutarate + NAD(+) = 2-oxoglutarate + NADH + H(+) [RHEA:49612]
Step 2 of 3: phosphoserine transaminase (EC 2.6.1.52). Genes: serC (F5983_04130, A0A5N5ERJ1)
  O-phospho-L-serine + 2-oxoglutarate = 3-phosphooxypyruvate + L-glutamate [RHEA:14329]
  4-(phosphooxy)-L-threonine + 2-oxoglutarate = (R)-3-hydroxy-2-oxo-4-phosphooxybutanoate + L-glutamate [RHEA:16573]
Step 3 of 3: phosphoserine phosphatase (EC 3.1.3.3). Genes: serB (F5983_12370, A0A5N5EN58)
  O-phospho-L-serine + H2O = L-serine + phosphate [RHEA:21208]
  O-phospho-D-serine + H2O = D-serine + phosphate [RHEA:24873]
